# Tryptophan metabolism - Thauera chlorobenzoica
KEGG pathway tcl00380
Organism: Thauera chlorobenzoica (Prokaryotes > Bacteria > Betaproteobacteria > Thauera)
Projected from a reference pathway through KEGG orthologs, so not all of it need apply to this organism.
Class: Metabolism > Amino acid metabolism

[Reactions]
3-Hydroxyanthranilate => Cinnavalininate. 2 3-Hydroxyanthranilate + 4 Oxygen <=> Cinnavalininate + 2 Superoxide + 2 Hydrogen peroxide + 2 H+ (R02670, EC 1.11.1.21). Catalysed by catalase-peroxidase: Tchl_0026.
Indolepyruvate => Indole-3-acetaldehyde. Indolepyruvate <=> Indole-3-acetaldehyde + CO2 (R01974, EC 4.1.1.74). Catalysed by indolepyruvate decarboxylase: Tchl_0074.
2-Oxoadipate => Glutaryl-CoA. 2-Oxoadipate + CoA + NAD+ <=> Glutaryl-CoA + CO2 + NADH + H+ (R01933, EC 1.2.1.-). Catalysed by dihydrolipoyl dehydrogenase: Tchl_3130, Tchl_1475, Tchl_2325; 2-oxoglutarate dehydrogenase E2 component (dihydrolipoamide succinyltransferase): Tchl_2324.
Glutaryl-CoA => Crotonoyl-CoA. Glutaryl-CoA + Electron-transferring flavoprotein <=> Crotonoyl-CoA + Reduced electron-transferring flavoprotein + CO2 (R02488, EC 1.3.8.6). Catalysed by glutaryl-CoA dehydrogenase: Tchl_3005.
Crotonoyl-CoA => (S)-3-Hydroxybutanoyl-CoA. (S)-3-Hydroxybutanoyl-CoA <=> Crotonoyl-CoA + H2O (R03026, EC 4.2.1.17). Catalysed by enoyl-CoA hydratase: Tchl_0609, Tchl_2973.
Acetoacetyl-CoA => Acetyl-CoA. 2 Acetyl-CoA <=> CoA + Acetoacetyl-CoA (R00238, EC 2.3.1.9). Catalysed by acetyl-CoA C-acetyltransferase: Tchl_1880, Tchl_1083, Tchl_3421, Tchl_2534.
